Organism: Acidiferrobacter thiooxydans. Proteins placed by automatic annotation (unreviewed entries).

Sub-pathway: 7,8-diaminononanoate from 8-amino-7-oxononanoate (SAM route)
Step 1 of 1: adenosylmethionine--8-amino-7-oxononanoate transaminase (EC 2.6.1.62). Genes: bioA (C4900_13730, A0A368HHQ1)
  (8S)-8-amino-7-oxononanoate + S-adenosyl-L-methionine = S-adenosyl-4-methylsulfanyl-2-oxobutanoate + (7R,8S)-7,8-diammoniononanoate [RHEA:16861]

Sub-pathway: biotin from 7,8-diaminononanoate
Step 1 of 2: dethiobiotin synthase (EC 6.3.3.3). Genes: bioD (C4900_13725, A0A368HH40)
  (7R,8S)-7,8-diammoniononanoate + CO2 + ATP = (4R,5S)-dethiobiotin + ADP + phosphate + 3 H(+) [RHEA:15805]
Step 2 of 2: biotin synthase (EC 2.8.1.6). Genes: bioB (C4900_00935, A0A368HJS5)
  (4R,5S)-dethiobiotin + (sulfur carrier)-SH + 2 reduced [2Fe-2S]-[ferredoxin] + 2 S-adenosyl-L-methionine = (sulfur carrier)-H + biotin + 2 5'-deoxyadenosine + 2 L-methionine + 2 oxidized [2Fe-2S]-[ferredoxin] [RHEA:22060]

Not placed at a step:
Member: malonyl-[acyl-carrier protein] O-methyltransferase (EC 2.1.1.197). Genes: bioC (C4900_01605, A0A1C2FY38)
  malonyl-[ACP] + S-adenosyl-L-methionine = malonyl-[ACP] methyl ester + S-adenosyl-L-homocysteine [RHEA:17105]
Member: 8-amino-7-oxononanoate synthase (EC 2.3.1.47). Genes: bioF (C4900_01595, A0A1C2FXW5)
  6-carboxyhexanoyl-[ACP] + L-alanine + H(+) = (8S)-8-amino-7-oxononanoate + holo-[ACP] + CO2 [RHEA:42288]

Pathway: biotin biosynthesis (cofactor biosynthesis) in Acidiferrobacter thiooxydans.
